Fatty acids biosynthesis in Haemophilus ducreyi 35000HP

Genome GCF_000007945.1 (Gammaproteobacteria); 10 of 15 orthologous groups present.

- AccA, Acetyl-CoA carboxylase alpha subunit (COG0825; EC 6.4.1.2): HD_RS00230 (WP_010944120.1, 317 aa)
  hydrogencarbonate + acetyl-CoA + ATP = malonyl-CoA + ADP + phosphate + H(+)
- AccB, Biotin carboxyl carrier protein (COG0511): HD_RS02580 (WP_010944612.1, 152 aa), HD_RS03185 (WP_010944736.1, 601 aa)
- AccC, Biotin carboxylase (COG0439; EC 6.3.4.14): HD_RS02585 (WP_010944613.1, 447 aa)
  N(6)-biotinyl-L-lysyl-[protein] + hydrogencarbonate + ATP = N(6)-carboxybiotinyl-L-lysyl-[protein] + ADP + phosphate + H(+)
- AccD, Acetyl-CoA carboxylase beta subunit (COG0777; EC 6.4.1.2): HD_RS05995 (WP_010945314.1, 296 aa)
  hydrogencarbonate + acetyl-CoA + ATP = malonyl-CoA + ADP + phosphate + H(+)
- FabD, Malonyl CoA-acyl carrier protein transacylase (COG0331; EC 2.3.1.39): HD_RS02875 (WP_010944675.1, 311 aa)
  holo-[ACP] + malonyl-CoA = malonyl-[ACP] + CoA
- FabH, 3-oxoacyl-[acyl-carrier-protein] synthase III (COG0332; EC 2.3.1.41;EC 2.3.1.180): HD_RS03145 (WP_010944729.1, 316 aa)
  a fatty acyl-[ACP] + malonyl-[ACP] + H(+) = a 3-oxoacyl-[ACP] + holo-[ACP] + CO2; malonyl-[ACP] + acetyl-CoA + H(+) = 3-oxobutanoyl-[ACP] + CO2 + CoA
- FabA, 3-hydroxymyristoyl/3-hydroxydecanoyl-[acyl carrier protein] dehydratase (COG0764; EC 4.2.1.59): HD_RS00700 (WP_010944228.1, 176 aa), HD_RS04880 (WP_010945087.1, 154 aa)
  a (3R)-hydroxyacyl-[ACP] = a (2E)-enoyl-[ACP] + H2O
- FabI, Enoyl-[acyl-carrier-protein] reductase (COG0623; EC 1.3.1.9): HD_RS05170 (WP_010945142.1, 262 aa)
  a 2,3-saturated acyl-[ACP] + NAD(+) = a (2E)-enoyl-[ACP] + NADH + H(+)
- FabB, 3-oxoacyl-[acyl-carrier-protein] synthase (COG0304; EC 2.3.1.41): HD_RS02480 (WP_010944595.1, 405 aa)
  a fatty acyl-[ACP] + malonyl-[ACP] + H(+) = a 3-oxoacyl-[ACP] + holo-[ACP] + CO2
- AcpP, Acyl carrier protein (COG0236): HD_RS07910 (WP_010945679.1, 77 aa)
Not found in this genome: FabG (COG1028), PaaJ (COG0183), FadB (COG1250), CaiD (COG1024), CaiA (COG1960)
